NAD(+) biosynthesis in Nesterenkonia sphaerica

Class: Cofactor biosynthesis. Proteins placed by automatic annotation (unreviewed entries).

Sub-pathway: nicotinate D-ribonucleotide from nicotinate
Step 1 of 1: nicotinate phosphoribosyltransferase (EC 6.3.4.21). Genes: FEF27_04770 (A0A5R9AI64)
  5-phospho-alpha-D-ribose 1-diphosphate + nicotinate + ATP + H2O = nicotinate beta-D-ribonucleotide + ADP + phosphate + diphosphate [RHEA:36163]

Sub-pathway: quinolinate from iminoaspartate
Step 1 of 1: quinolinate synthase (EC 2.5.1.72). Genes: nadA (FEF27_10930, A0A5R9A4F9)
  iminosuccinate + dihydroxyacetone phosphate = quinolinate + phosphate + 2 H2O + H(+) [RHEA:25888]

Sub-pathway: nicotinate D-ribonucleotide from quinolinate
Step 1 of 1: nicotinate-nucleotide diphosphorylase (carboxylating) (EC 2.4.2.19). Genes: FEF27_10935 (A0A5R9A562)
  nicotinate beta-D-ribonucleotide + CO2 + diphosphate = quinolinate + 5-phospho-alpha-D-ribose 1-diphosphate + 2 H(+) [RHEA:12733]

Sub-pathway: deamido-NAD(+) from nicotinate D-ribonucleotide
Step 1 of 1: nicotinate-nucleotide adenylyltransferase (EC 2.7.7.18). Genes: nadD (FEF27_02300, A0A5R9ANH1)
  nicotinate beta-D-ribonucleotide + ATP + H(+) = deamido-NAD(+) + diphosphate [RHEA:22860]

Sub-pathway: NAD(+) from deamido-NAD(+) (ammonia route)
Step 1 of 1: NAD(+) synthase (EC 6.3.1.5). Genes: nadE (FEF27_09245, A0A5R9A6L7)
  deamido-NAD(+) + NH4(+) + ATP = AMP + diphosphate + NAD(+) + H(+) [RHEA:21188]
